Organism: Solanum lycopersicum
Source: MapMan bin assignment (MapMan store resource 539)

Genes assigned to this bin (271):
dhbK, fen, LecRK, LOC100316872, LOC101055499, LOC101244195, LOC101244390, LOC101245108, LOC101245842, LOC101245872, LOC101246069, LOC101246212, LOC101246595, LOC101246689, LOC101247314, LOC101247906, LOC101247969, LOC101248152, LOC101248247, LOC101248325, LOC101248899, LOC101248931, LOC101249060, LOC101250158, LOC101250352,
LOC101250760, LOC101250956, LOC101251051, LOC101251300, LOC101251453, LOC101252436, LOC101252844, LOC101252896, LOC101253116, LOC101253295, LOC101254363, LOC101254543, LOC101254732, LOC101254942, LOC101255837, LOC101255884, LOC101255976, LOC101256082, LOC101256147, LOC101256599, LOC101257222, LOC101257947, LOC101258262, LOC101258310, LOC101258902,
LOC101259486, LOC101260794, LOC101261072, LOC101261648, LOC101261691, LOC101262258, LOC101262383, LOC101262454, LOC101262899, LOC101262942, LOC101263011, LOC101265156, LOC101265180, LOC101265517, LOC101265670, LOC101265955, LOC101266705, LOC101267468, LOC101267476, LOC101268273, LOC101268554, LOC101268684, LOC109120256, LOC112940940, LOC543641,
Solyc01g006590, Solyc01g008500, Solyc01g008570, Solyc01g014520, Solyc01g014650, Solyc01g014690, Solyc01g067320, Solyc01g096690, Solyc01g098440, Solyc02g014060, Solyc02g014070, Solyc02g021180, Solyc02g021190, Solyc02g021660, Solyc02g021670, Solyc02g021780, Solyc02g030360, Solyc02g031850, Solyc02g031900, Solyc02g031910, Solyc02g064870, Solyc02g064880, Solyc02g064920, Solyc02g068880, Solyc02g071870,
Solyc02g072310, Solyc02g079560, Solyc02g079580, Solyc02g079600, Solyc02g079630, Solyc02g079640, Solyc02g079670, Solyc02g080030, Solyc02g080040, Solyc02g080090, Solyc02g081470, Solyc02g081510, Solyc02g083410, Solyc02g086960, Solyc02g089750, Solyc02g089760, Solyc02g091170, Solyc02g150146, Solyc03g005130, Solyc03g006780, Solyc03g006790, Solyc03g007210, Solyc03g031540, Solyc03g043770, Solyc03g051800,
Solyc03g078360, Solyc03g078470, Solyc03g118330, Solyc03g123780, Solyc04g007380, Solyc04g008370, Solyc04g012110, Solyc04g014645, Solyc04g014883, Solyc04g014887, Solyc04g015000, Solyc04g017620, Solyc04g025460, Solyc04g026210, Solyc04g026230, Solyc04g049100, Solyc04g049530, Solyc04g050933, Solyc04g050937, Solyc04g063370, Solyc04g064590, Solyc04g074010, Solyc04g074020, Solyc04g074030, Solyc04g074060,
Solyc04g076990, Solyc04g077010, Solyc04g077300, Solyc04g077310, Solyc04g077330, Solyc04g077380, Solyc05g005060, Solyc05g008020, Solyc05g009050, Solyc05g009090, Solyc05g017770, Solyc05g018910, Solyc05g041110, Solyc05g055050, Solyc06g006017, Solyc06g008830, Solyc06g036190, Solyc06g051540, Solyc06g060680, Solyc06g065750, Solyc06g065790, Solyc06g075470, Solyc07g006940, Solyc07g008740, Solyc07g008790,
Solyc07g009420, Solyc07g009437, Solyc07g018190, Solyc07g047910, Solyc07g055360, Solyc07g055400, Solyc07g055410, Solyc07g055420, Solyc07g055430, Solyc07g055560, Solyc07g055570, Solyc07g055580, Solyc07g055630, Solyc07g055640, Solyc07g055650, Solyc07g055670, Solyc07g063760, Solyc07g063810, Solyc07g065240, Solyc08g015670, Solyc08g016730, Solyc08g016740, Solyc08g060950, Solyc08g062990, Solyc08g066270,
Solyc08g066300, Solyc08g066310, Solyc08g069070, Solyc08g075620, Solyc08g076060, Solyc08g076070, Solyc08g076490, Solyc08g077630, Solyc08g082460, Solyc09g005170, Solyc09g005190, Solyc09g008840, Solyc09g014470, Solyc09g015220, Solyc09g055420, Solyc09g061570, Solyc09g075920, Solyc09g091990, Solyc10g006600, Solyc10g006680, Solyc10g017700, Solyc10g024410, Solyc10g045610, Solyc10g047770, Solyc10g050080,
Solyc10g054300, Solyc10g054310, Solyc10g061860, Solyc10g076550, Solyc10g076560, Solyc10g077020, Solyc10g081140, Solyc10g081640, Solyc10g083720, Solyc10g084390, Solyc10g085110, Solyc11g007250, Solyc11g010700, Solyc11g011870, Solyc11g018770, Solyc11g020260, Solyc11g039810, Solyc12g005360, Solyc12g009350, Solyc12g009360, Solyc12g013470, Solyc12g015980, Solyc12g016000, Solyc12g016010, Solyc12g016020,
Solyc12g016030, Solyc12g016040, Solyc12g016050, Solyc12g016060, Solyc12g016070, Solyc12g016090, Solyc12g016100, Solyc12g016110, Solyc12g016120, Solyc12g016130, Solyc12g016140, Solyc12g017710, Solyc12g017760, Solyc12g040365, Solyc12g040370, Solyc12g040395, Solyc12g087910, Solyc12g087920, Solyc12g098100, SYR1, SYR2

MapMan bin: Enzyme classification > EC_2 transferases > EC_2.7 transferase transferring phosphorus-containing group
Identifier: 50.2.7
Parent bin: Enzyme classification > EC_2 transferases
